L-alanine degradation via transaminase pathway in Homo sapiens

Class: Amino-acid degradation. Proteins placed by automatic annotation (unreviewed entries).

Sub-pathway: pyruvate from L-alanine
Step 1 of 1: alanine transaminase (EC 2.6.1.2). Genes: B4DPT5, GPT2 (H3BU54)
  L-alanine + 2-oxoglutarate = pyruvate + L-glutamate [RHEA:19453]
